One subsystem of Gut microbiome atlas model msp_0395, a genome-scale metabolic model of Brachyspira sp. CAG:700 (metagenomic species pangenome msp_0395): 8 reactions.
The model file names no subsystems; reactions are grouped by the subsystem or pathway that their identifiers have in BiGG, VMH, KEGG or MetaCyc, so a group may be only a fragment of its pathway.

1. UDP-N-acetylmuramoyl-L-alanyl-D-glutamyl-L-lysine:alanyl-D-alanine, EC 6.3.2.10
   ATP + Ala-Ala + UDP-N-acetylmuramoyl-L-alanyl-D-glutamyl-L-lysine -> ADP + Phosphate + H+ + UDP-N-acetylmuramoyl-L-alanyl-D-glutamyl-L-lysyl-D-alanyl-D-alanine  (cytosol)

2. UDP-N-acetylmuramoyl-L-alanyl-D-glutamyl-L-lysine:alanyl-D-alanine, EC 6.3.2.10
   ATP + Ala-Ala + UDP-N-acetylmuramoyl-L-alanyl-gamma-D-glutamyl-L-lysine -> ADP + Phosphate + H+ + UDPMurAc(oyl-L-Ala-D-gamma-Glu-L-Lys-D-Ala-D-Ala)  (cytosol)

3. UDPMurAc(oyl-L-Ala-D-gamma-Glu-L-Lys-D-Ala-D-Ala):undecaprenyl-, EC 2.7.8.13
   Undecaprenylphosphate + UDPMurAc(oyl-L-Ala-D-gamma-Glu-L-Lys-D-Ala-D-Ala) <-> UMP + MurAc(oyl-L-Ala-D-gamma-Glu-L-Lys-D-Ala-D-Ala)-diphospho- undecaprenol  (cytosol)

4. UDPMurAc(oyl-L-Ala-D-gamma-Glu-L-Lys-D-Ala-D-Ala):undecaprenyl-, EC 2.7.8.13
   Undecaprenylphosphate + UDP-N-acetylmuramoyl-L-alanyl-D-glutamyl-6-carboxy-L-lysyl-D-alanyl- D-alanine <-> UMP + Undecaprenyl-diphospho-N-acetylmuramoyl-L-alanyl-D-glutamyl-meso-2-6-diaminopimeloyl-D-alanyl-D-alanine  (cytosol)

5. UDP-N-acetylglucosamine-N-acetylmuramyl-(pentapeptide)pyrophosphoryl-undecaprenol N-acetylglucosamine transferase, EC 2.4.1.227
   UDP-N-acetylglucosamine + Undecaprenyl-diphospho-N-acetylmuramoyl-L-alanyl-D-glutamyl-meso-2-6-diaminopimeloyl-D-alanyl-D-alanine <-> UDP + Undecaprenyl-diphospho-N-acetylmuramoyl--N-acetylglucosamine-L-ala-D-glu-meso-2-6-diaminopimeloyl-D-ala-D-ala  (cytosol)

6. UDP-N-acetylglucosamine-N-acetylmuramyl-(pentapeptide)pyrophosphoryl-undecaprenol N-acetylglucosamine transferase, EC 2.4.1.227
   UDP-N-acetylglucosamine + MurAc(oyl-L-Ala-D-gamma-Glu-L-Lys-D-Ala-D-Ala)-diphospho- undecaprenol <-> UDP + Undecaprenyl-diphospho-N-acetylmuramoyl-(N-acetylglucosamine)-L-alanyl-gamma-D-glutamyl-L-lysyl-D-alanyl-D-alanine  (cytosol)

7. Undecaprenyl-diphospho-N-acetylmuramoyl-(N-acetylglucosamine)-, EC 6.3.1.2
   ATP + NH3 + Undecaprenyl-diphospho-N-acetylmuramoyl-(N-acetylglucosamine)-L-alanyl-gamma-D-glutamyl-L-lysyl-D-alanyl-D-alanine -> ADP + Phosphate + H+ + Undecaprenyl-diphospho-N-acetylmuramoyl-(N-acetylglucosamine)-L-alanyl-D-isoglutaminyl-L-lysyl-D-alanyl-D-alanine  (cytosol)

8. Undecaprenyl-diphosphate phosphohydrolase, EC 3.6.1.27
   H2O + Bactoprenyl diphosphate -> Phosphate + H+ + Undecaprenylphosphate  (cytosol)

Subsystem: Peptidoglycan biosynthesis